A KEGG organism pathway
Organism: Thalassovita gelatinovora (Prokaryotes > Bacteria > Alphaproteobacteria > Thalassovita)
Projected from a reference pathway through KEGG orthologs, so not all of it need apply to this organism.

Reaction sequence 1
Step 1: Uracil <=> 5,6-Dihydrouracil. 5,6-Dihydrouracil + NAD+ <=> Uracil + NADH + H+ (R00977, EC 1.3.1.1). Catalysed by dihydropyrimidine dehydrogenase (NAD+) subunit PreT: HFZ77_13795; dihydropyrimidine dehydrogenase (NAD+) subunit PreA: preA (HFZ77_13800).
Step 2: 5,6-Dihydrouracil <=> 3-Ureidopropionate. 5,6-Dihydrouracil + H2O <=> 3-Ureidopropionate (R02269, EC 3.5.2.2). Catalysed by dihydropyrimidinase: hydA (HFZ77_13825).
Step 3: 3-Ureidopropionate => beta-Alanine. 3-Ureidopropionate + H2O <=> beta-Alanine + CO2 + Ammonia (R00905, EC 3.5.1.6). Catalysed by beta-ureidopropionase / N-carbamoyl-L-amino-acid hydrolase: HFZ77_13815.
Step 4: New starting compound: Thymine <=> (R)-5,6-Dihydrothymine. (R)-5,6-Dihydrothymine + NAD+ <=> Thymine + NADH + H+ (R11026, EC 1.3.1.1). Catalysed by dihydropyrimidine dehydrogenase (NAD+) subunit PreT: HFZ77_13795; dihydropyrimidine dehydrogenase (NAD+) subunit PreA: preA.
Step 5: (R)-5,6-Dihydrothymine <=> (R)-3-Ureidoisobutyrate. (R)-5,6-Dihydrothymine + H2O <=> (R)-3-Ureidoisobutyrate (R03055, EC 3.5.2.2). Catalysed by dihydropyrimidinase: hydA.
Step 6: (R)-3-Ureidoisobutyrate => (R)-3-Amino-2-methylpropanoate. (R)-3-Ureidoisobutyrate + H2O <=> (R)-3-Amino-2-methylpropanoate + CO2 + Ammonia (R04666, EC 3.5.1.6). Catalysed by beta-ureidopropionase / N-carbamoyl-L-amino-acid hydrolase: HFZ77_13815.

Reaction sequence 2
Step 1: UMP <=> UDP. ATP + UMP <=> ADP + UDP (R00158, EC 2.7.4.22). Catalysed by uridylate kinase: HFZ77_00300.
Step 2: UDP <=> UTP. ATP + UDP <=> ADP + UTP (R00156, EC 2.7.4.6). Catalysed by nucleoside-diphosphate kinase: ndk (HFZ77_00415).
Step 3: UTP => CTP. ATP + UTP + Ammonia <=> ADP + Orthophosphate + CTP (R00571, EC 6.3.4.2). Catalysed by CTP synthase: HFZ77_17490. Alternatively: ATP + UTP + L-Glutamine + H2O <=> ADP + Orthophosphate + CTP + L-Glutamate (R00573, EC 6.3.4.2). Catalysed by CTP synthase: HFZ77_17490.
Step 4: CTP <=> CDP. ATP + CDP <=> ADP + CTP (R00570, EC 2.7.4.6). Catalysed by nucleoside-diphosphate kinase: ndk.

Reaction sequence 3
Step 1: L-Glutamine => Carbamoyl phosphate. 2 ATP + L-Glutamine + HCO3- + H2O <=> 2 ADP + Orthophosphate + L-Glutamate + Carbamoyl phosphate (R00575, EC 6.3.5.5). Catalysed by carbamoyl-phosphate synthase large subunit: carB (HFZ77_14155); carbamoyl-phosphate synthase small subunit: carA (HFZ77_05395).
Step 2: Carbamoyl phosphate => N-Carbamoyl-L-aspartate. Carbamoyl phosphate + L-Aspartate <=> Orthophosphate + N-Carbamoyl-L-aspartate (R01397, EC 2.1.3.2). Catalysed by aspartate carbamoyltransferase catalytic subunit: HFZ77_15935.
Step 3: N-Carbamoyl-L-aspartate <=> (S)-Dihydroorotate. (S)-Dihydroorotate + H2O <=> N-Carbamoyl-L-aspartate (R01993, EC 3.5.2.3). Catalysed by dihydroorotase: pyrC (HFZ77_15920), pyrC (HFZ77_18670).
Step 4: (S)-Dihydroorotate <=> Orotate. (S)-Dihydroorotate + Quinone <=> Orotate + Hydroquinone (R01868, EC 1.3.5.2). Catalysed by dihydroorotate dehydrogenase: HFZ77_06595.
Step 5: Orotate + 5-Phospho-alpha-D-ribose 1-diphosphate <=> Orotidine 5'-phosphate. Orotidine 5'-phosphate + Diphosphate <=> Orotate + 5-Phospho-alpha-D-ribose 1-diphosphate (R01870, EC 2.4.2.10). Catalysed by orotate phosphoribosyltransferase: HFZ77_18665.
Step 6: Orotidine 5'-phosphate => UMP. Orotidine 5'-phosphate <=> UMP + CO2 (R00965, EC 4.1.1.23). Catalysed by orotidine-5'-phosphate decarboxylase: pyrF (HFZ77_09045).

Reaction sequence 4
Step 1: UDP => dUDP. dUDP + Thioredoxin disulfide + H2O <=> Thioredoxin + UDP (R02018, EC 1.17.4.1). Catalysed by ribonucleoside-diphosphate reductase alpha chain: HFZ77_02235, HFZ77_17900.
Step 2: dUDP <=> dUTP. ATP + dUDP <=> ADP + dUTP (R02331, EC 2.7.4.6). Catalysed by nucleoside-diphosphate kinase: ndk.
Step 3: dUTP => dUMP. dUTP + H2O <=> dUMP + Diphosphate (R02100, EC 3.6.1.23). Catalysed by dUTP diphosphatase: dut (HFZ77_08590).
Step 4: dUMP => dTMP. 5,10-Methylenetetrahydrofolate + dUMP + NADPH + H+ <=> Tetrahydrofolate + dTMP + NADP+ (R06613, EC 2.1.1.148). Catalysed by thymidylate synthase (FAD): HFZ77_17295.
Step 5: dTMP => dTDP. ATP + dTMP <=> ADP + dTDP (R02094, EC 2.7.4.9). Catalysed by dTMP kinase: tmk (HFZ77_18520).
Step 6: dTDP <=> dTTP. ATP + dTDP <=> ADP + dTTP (R02093, EC 2.7.4.6). Catalysed by nucleoside-diphosphate kinase: ndk.

Reaction sequence 5
Step 1: ADP => dADP. dADP + Thioredoxin disulfide + H2O <=> Thioredoxin + ADP (R02017, EC 1.17.4.1). Catalysed by ribonucleoside-diphosphate reductase alpha chain: HFZ77_02235, HFZ77_17900.
Step 2: dADP => dATP. ATP + dADP <=> ADP + dATP (R01137, EC 2.7.4.6). Catalysed by nucleoside-diphosphate kinase: ndk.
Step 3: New starting compound: GDP => dGDP. dGDP + Thioredoxin disulfide + H2O <=> GDP + Thioredoxin (R02019, EC 1.17.4.1). Catalysed by ribonucleoside-diphosphate reductase alpha chain: HFZ77_02235, HFZ77_17900.
Step 4: dGDP => dGTP. ATP + dGDP <=> ADP + dGTP (R01857, EC 2.7.4.6). Catalysed by nucleoside-diphosphate kinase: ndk.
Step 5: New starting compound: CDP => dCDP. dCDP + Thioredoxin disulfide + H2O <=> Thioredoxin + CDP (R02024, EC 1.17.4.1). Catalysed by ribonucleoside-diphosphate reductase alpha chain: HFZ77_02235, HFZ77_17900.
Step 6: dCDP <=> dCTP. ATP + dCDP <=> ADP + dCTP (R02326, EC 2.7.4.6). Catalysed by nucleoside-diphosphate kinase: ndk.
Step 7: New starting compound: UDP => dUDP. Reaction R02018 (HFZ77_02235, HFZ77_17900), as in step 1 of reaction sequence 4.
Step 8: dUDP <=> dUTP. Reaction R02331 (ndk), as in step 2 of reaction sequence 4.

Further reactions
* Uracil => (Z)-3-Ureidoacrylate peracid. Uracil + Reduced FMN + Oxygen <=> (Z)-3-Ureidoacrylate peracid + FMN (R09936, EC 1.14.99.46). Catalysed by flavin reductase: HFZ77_09615.
* (Z)-3-Ureidoacrylate peracid => (Z)-3-Peroxyaminoacrylate. (Z)-3-Ureidoacrylate peracid + H2O <=> (Z)-3-Peroxyaminoacrylate + Carbamate (R09947, EC 3.5.1.110). Catalysed by ureidoacrylate peracid hydrolase: HFZ77_15545.
* 3-Oxopropanoate => 3-Hydroxypropanoate. 3-Hydroxypropanoate + NADP+ <=> 3-Oxopropanoate + NADPH + H+ (R09289, EC 1.1.1.-). Catalysed by 3-hydroxypropanoate dehydrogenase: HFZ77_08215.
* Uracil => UMP. UMP + Diphosphate <=> Uracil + 5-Phospho-alpha-D-ribose 1-diphosphate (R00966, EC 2.4.2.9). Catalysed by uracil phosphoribosyltransferase: upp (HFZ77_06685).
* UMP => Uridine. UMP + H2O <=> Uridine + Orthophosphate (R00963, EC 3.1.3.5). Catalysed by 5'/3'-nucleotidase: surE (HFZ77_18595); 5'-nucleotidase / UDP-sugar diphosphatase: HFZ77_06580.
* Uracil <=> Pseudouridine 5'-phosphate. Uracil + D-Ribose 5-phosphate <=> Pseudouridine 5'-phosphate + H2O (R01055, EC 4.2.1.70). Catalysed by pseudouridylate synthase: HFZ77_02795.
* dUMP => dUDP. ATP + dUMP <=> ADP + dUDP (R02098, EC 2.7.4.9). Catalysed by dTMP kinase: tmk.
* dUMP => Deoxyuridine. dUMP + H2O <=> Deoxyuridine + Orthophosphate (R02102, EC 3.1.3.5, 3.1.3.89). Catalysed by 5'/3'-nucleotidase: surE; 5'-nucleotidase: HFZ77_11395; 5'-nucleotidase / UDP-sugar diphosphatase: HFZ77_06580.
* Deoxyuridine => dUMP. ATP + Deoxyuridine <=> ADP + dUMP (R02099, EC 2.7.1.21). Catalysed by thymidine kinase: HFZ77_14170.
* Deoxyuridine <=> Uracil. Deoxyuridine + Orthophosphate <=> Uracil + 2-Deoxy-D-ribose 1-phosphate (R02484, EC 2.4.2.4). Catalysed by thymidine phosphorylase: HFZ77_06700.
* dTMP => Thymidine. dTMP + H2O <=> Thymidine + Orthophosphate (R01569, EC 3.1.3.5, 3.1.3.89). Catalysed by 5'/3'-nucleotidase: surE; 5'-nucleotidase: HFZ77_11395; 5'-nucleotidase / UDP-sugar diphosphatase: HFZ77_06580.
* Thymidine => dTMP. ATP + Thymidine <=> ADP + dTMP (R01567, EC 2.7.1.21). Catalysed by thymidine kinase: HFZ77_14170.
* Thymidine <=> Thymine + 2-Deoxy-D-ribose 1-phosphate. Thymidine + Orthophosphate <=> Thymine + 2-Deoxy-D-ribose 1-phosphate (R01570, EC 2.4.2.4). Catalysed by thymidine phosphorylase: HFZ77_06700.
* dTTP => dTMP. dTTP + H2O <=> dTMP + Diphosphate (R11323, EC 3.6.1.9, 3.6.1.-). Catalysed by nucleoside triphosphate diphosphatase: mazG (HFZ77_02425); nucleoside triphosphate pyrophosphatase: maf (HFZ77_06480), maf (HFZ77_11520).
* Ureidoacrylate => Aminoacrylate + Carbamate. Ureidoacrylate + H2O <=> Aminoacrylate + Carbamate (R09980, EC 3.5.1.110). Catalysed by ureidoacrylate peracid hydrolase: HFZ77_15545.
* UTP => UMP. UTP + H2O <=> UMP + Diphosphate (R00662, EC 3.6.1.9, 3.6.1.-). Catalysed by nucleoside triphosphate diphosphatase: mazG; nucleoside triphosphate pyrophosphatase: maf.
* CTP => CMP. CTP + H2O <=> CMP + Diphosphate (R00515, EC 3.6.1.9, 3.6.1.-). Catalysed by nucleoside triphosphate diphosphatase: mazG; nucleoside triphosphate pyrophosphatase: maf.
* Cytosine => Uracil. Cytosine + H2O <=> Uracil + Ammonia (R00974, EC 3.5.4.1). Catalysed by cytosine/creatinine deaminase: HFZ77_01160.
* CMP => Cytidine. CMP + H2O <=> Cytidine + Orthophosphate (R00511, EC 3.1.3.5). Catalysed by 5'/3'-nucleotidase: surE; 5'-nucleotidase / UDP-sugar diphosphatase: HFZ77_06580.
* CMP <=> CDP. ATP + CMP <=> ADP + CDP (R00512, EC 2.7.4.25). Catalysed by CMP/dCMP kinase: HFZ77_15105.
* dCMP => Deoxycytidine. dCMP + H2O <=> Deoxycytidine + Orthophosphate (R01664, EC 3.1.3.5, 3.1.3.89). Catalysed by 5'/3'-nucleotidase: surE; 5'-nucleotidase: HFZ77_11395; 5'-nucleotidase / UDP-sugar diphosphatase: HFZ77_06580.
* dCMP <=> dCDP. ATP + dCMP <=> ADP + dCDP (R01665, EC 2.7.4.25). Catalysed by CMP/dCMP kinase: HFZ77_15105.
* 2'-Deoxy-5-hydroxymethylcytidine-5'-diphosphate => 2'-Deoxy-5-hydroxymethylcytidine-5'-triphosphate. 2'-Deoxy-5-hydroxymethylcytidine-5'-diphosphate + ATP <=> 2'-Deoxy-5-hydroxymethylcytidine-5'-triphosphate + ADP (R00139, EC 2.7.4.6). Catalysed by nucleoside-diphosphate kinase: ndk.
* Deoxycytidine => Deoxyuridine. Deoxycytidine + H2O <=> Deoxyuridine + Ammonia (R02485, EC 3.5.4.5). Catalysed by cytidine deaminase: HFZ77_06705.
* dCTP => dUTP. dCTP + H2O <=> dUTP + Ammonia (R02325, EC 3.5.4.13). Catalysed by dCTP deaminase: HFZ77_03710.
* Cytidine => Uridine. Cytidine + H2O <=> Uridine + Ammonia (R01878, EC 3.5.4.5). Catalysed by cytidine deaminase: HFZ77_06705.
* 5-Methylcytosine => Thymine. 5-Methylcytosine + H2O <=> Thymine + Ammonia (R01411, EC 3.5.4.1). Catalysed by cytosine/creatinine deaminase: HFZ77_01160.
* 2',3'-Cyclic UMP => 3'-UMP. 2',3'-Cyclic UMP + H2O <=> 3'-UMP (R03538, EC 3.1.4.16). Catalysed by 2',3'-cyclic-nucleotide 2'-phosphodiesterase / 3'-nucleotidase: HFZ77_13345, HFZ77_13480; 2',3'-cyclic-nucleotide 2'-phosphodiesterase: HFZ77_07050.
* 3'-UMP => Uridine. 3'-UMP + H2O <=> Uridine + Orthophosphate (R01877, EC 3.1.3.6). Catalysed by 2',3'-cyclic-nucleotide 2'-phosphodiesterase / 3'-nucleotidase: HFZ77_13345, HFZ77_13480; 5'/3'-nucleotidase: surE.
* 2',3'-Cyclic CMP => 3'-CMP. 2',3'-Cyclic CMP + H2O <=> 3'-CMP (R03929, EC 3.1.4.16). Catalysed by 2',3'-cyclic-nucleotide 2'-phosphodiesterase / 3'-nucleotidase: HFZ77_13345, HFZ77_13480; 2',3'-cyclic-nucleotide 2'-phosphodiesterase: HFZ77_07050.
* 3'-CMP => Cytidine. 3'-CMP + H2O <=> Cytidine + Orthophosphate (R02370, EC 3.1.3.6). Catalysed by 2',3'-cyclic-nucleotide 2'-phosphodiesterase / 3'-nucleotidase: HFZ77_13345, HFZ77_13480; 5'/3'-nucleotidase: surE.

The pathway described above: Pyrimidine metabolism - Thalassovita gelatinovora
KEGG pathway tgl00240
Class: Metabolism > Nucleotide metabolism

Modules complete in this genome
* Pyrimidine degradation, uracil => beta-alanine, thymine => 3-aminoisobutanoate (M00046)
* Pyrimidine ribonucleotide biosynthesis, UMP => UDP/UTP,CDP/CTP (M00052)
